Organism: Volucribacter psittacicida. Proteins placed by automatic annotation (unreviewed entries).

Sub-pathway: D-alanine from L-alanine
Step 1 of 1: alanine racemase (EC 5.1.1.1). Genes: EV694_0602 (A0A4V2PCN9)
  L-alanine = D-alanine [RHEA:20249]

Pathway: D-alanine biosynthesis (amino-acid biosynthesis) in Volucribacter psittacicida.
